miR-193-3p (seed ACUGGCC)
Mus musculus, TargetScanHuman 8.0

Members: mmu-miR-193a-3p AACUGGCCUACAAAGUCCCAGU; mmu-miR-193b-3p AACUGGCCCACAAAGUCCCGCU

Method: default predictions from seed matches in 3' UTRs; a lower score predicts stronger repression; sites lie in this species' sequence aligned to the human 3' UTR, and genes are matched by the human symbol

Cumulative weighted context++ score -0.4 or lower (45):
- Abcb8 (ATP-binding cassette, sub-family B member 8)
- AL626787.1
- Ankfy1 (ankyrin repeat and FYVE domain containing 1)
- Ap2m1 (adaptor-related protein complex 2, mu 1 subunit)
- Arhgef12 (Rho guanine nucleotide exchange factor 12)
- Bcl2l2 (BCL2-like 2)
- Calm1 (calmodulin 1)
- Cbx7 (chromobox 7)
- Cnbp (cellular nucleic acid binding protein)
- Cnot6 (CCR4-NOT transcription complex, subunit 6)
- Crtc2 (CREB regulated transcription coactivator 2)
- Ctdspl2 (CTD small phosphatase like 2)
- Cxxc4 (CXXC finger 4)
- Dcaf7 (DDB1 and CUL4 associated factor 7)
- E2f6 (E2F transcription factor 6)
- En2 (engrailed 2)
- Erbb4 (erb-b2 receptor tyrosine kinase 4)
- Fhdc1 (FH2 domain containing 1)
- Gpr27 (G protein-coupled receptor 27)
- Grb7 (growth factor receptor bound protein 7)
- Grem1 (gremlin 1, DAN family BMP antagonist)
- Hoxd13 (homeobox D13)
- Ing5 (inhibitor of growth family, member 5)
- Kcnj2 (potassium inwardly-rectifying channel, subfamily J, member 2)
- Kras (Kras proto-oncogene, GTPase)
- Lamc2 (laminin, gamma 2)
- Lamp2 (lysosomal-associated membrane protein 2)
- Mmp19 (matrix metallopeptidase 19)
- Mycn (Mycn proto-oncogene, bHLH transcription factor)
- Nova1 (NOVA alternative splicing regulator 1)
- Pak4 (p21 (RAC1) activated kinase 4)
- Pigh (phosphatidylinositol glycan anchor biosynthesis, class H)
- Plag1 (pleiomorphic adenoma gene 1)
- Plau (plasminogen activator, urokinase)
- Rps21 (ribosomal protein S21)
- SIAH1
- Slc39a5 (solute carrier family 39 (metal ion transporter), member 5)
- Sos2 (SOS Ras/Rho guanine nucleotide exchange factor 2)
- Srsf2 (serine and arginine-rich splicing factor 2)
- Stmn1 (stathmin 1)
- Tcf4 (transcription factor 4)
- Wdr82 (WD repeat domain containing 82)
- Ywhaz (tyrosine 3-monooxygenase/tryptophan 5-monooxygenase activation protein, zeta polypeptide)
- Zbtb5 (zinc finger and BTB domain containing 5)
- Zc3h11a (zinc finger CCCH type containing 11A)

Score from -0.4 to -0.2 (75):
Abca1, Adamtsl3, AL590483.1, Ank3, Arhgap19, Baz2a, Brpf1, C6orf195, Calb1, Caprin1, Cdc50a, Cdk17, Clock, Csrnp3, CTB-54O9.9, Dele1, Dio2, Ets1, Etv1, Fat4, Gdf11, Glipr2, Gpr146, Gxylt1, Heg1,
Helz, Igfbp5, Ino80d, Irf2bpl, Kbtbd6, KIAA1549L, Klf7, Klhl2, Lamc1, Lrrc8a, Map3k3, Mapk10, Mcl1, Med14, Mllt11, Mmp16, Mrpl43, Nav3, Pak3, Pdap1, Pde10a, Pikfyve, Plekha7, Plxnc1, Ppif,
Ppp1r16b, Ppp2r5c, Prr14l, Pten, Rgl1, Rnf222, Rsf1, Runx1t1, Scyl3, Selenon, Slc10a6, Snx27, Ssh3, St6galnac3, Stx16, Syt1, Taok1, Tbl1xr1, Tcea2, Tgfb2, Tgfbr3, Tmem260, Tpm2, XXbac-BPG32J3.20, Zfp385b

Score weaker than -0.2, or not scored (79):
Atp5pb, Mbnl3, Ing1, Timm8a1, Ubd, Clcc1, Etv6, Kcnc2, Dst, Arhgap39, Gdpd5, Ptprf, Zfp207, Dusp7, Btrc, Tspan31, Hnrnpul2, Dnajc16, AC010336.1, Nrip1, Nags, Srsf6, Dennd5b, Pcdh1, Klhl15,
Csrnp1, Crebrf, Sorcs1, Ctif, Rora, Zhx3, Celsr2, Jade2, Npas4, Trib2, Pitx2, C1galt1, Nova2, Psd4, Cd47, Kmt2a, Jmy, Cdon, Pet117, Bicd2, CSNK2B-LY6G5B-1181, Adcy9, Slc43a2, Lgr4, Zbtb7a,
N4bp3, Rfx3, Brwd3, Dyrk1a, Cadm1, Slc35d1, Nufip2, C2orf49, Sox5, Dynll2, Fubp1, Fam229b, Ino80, Dixdc1, Rbms1, Adap1, Ccar1, Luc7l3, Flrt3, Srsf7, Dnajb9, Ubp1, Ppargc1a, Tmx4, Ikzf3,
Plagl2, Krr1, Son, Gabrq
